One subsystem of EMBL GEMs Xanthobacter autotrophicus Py2, a genome-scale metabolic model of Xanthobacter autotrophicus Py2: 16 reactions and 9 genes.
The model file names no subsystems; reactions are grouped by the subsystem or pathway that their identifiers have in BiGG, VMH, KEGG or MetaCyc, so a group may be only a fragment of its pathway.

reaction | equation | compartment | EC | gene rule | PMID
Lysine oxygenase | L-Lysine + O2 => CO2 + H+ + H2O + 5-Aminopentanamide | cytosol | 1.13.12.2 | - | -
APENTAMAH | H2O + 5-Aminopentanamide => 5-Aminopentanoate + Ammonia | cytosol | 3.5.1.30 | - | -
5-aminopentanoate:2-oxoglutarate aminotransferase | 2-Oxoglutarate + 5-Aminopentanoate <=> L-Glutamate + 5-Oxopentanoate | cytosol | 2.6.1.48 | WP_012116197.1 | -
2 aminoadipate transaminase | L-Glutamate + 2 Oxoadipate <=> 2-Oxoglutarate + L 2 Aminoadipate | cytosol | 2.6.1.39 | - | -
D Lysine2 oxoglutarate aminotransferase | 2-Oxoglutarate + D-Lysine <=> D-Glutamate + 6-Amino-2-oxohexanoate | cytosol | - | - | -
PPD2CSPp spontaneous cyclization reaction | 6-Amino-2-oxohexanoate <=> H2O + Delta1-Piperideine-2-carboxylate | cytosol | - | - | -
L PipecolateNADP 2 oxidoreductase | H+ + NADPH + Delta1-Piperideine-2-carboxylate => NADP+ + L-Pipecolate | cytosol | 1.5.1.21 | - | -
L Pipecolateoxygen 1 6 oxidoreductase | O2 + L-Pipecolate => H+ + Hydrogen peroxide + 2,3,4,5-Tetrahydropyridine-2-carboxylate | cytosol | 1.5.3.7 | WP_012114431.1 | -
AAPSAS | H+ + H2O + 2,3,4,5-Tetrahydropyridine-2-carboxylate <=> L 2 Aminoadipate 6 semialdehyde | cytosol | 1.2.1.31, 1.4.1.18 | - | -
L-aminoadipate-semialdehyde dehydrogenase (NADH) | H2O + NAD+ + L 2 Aminoadipate 6 semialdehyde => 2 H+ + NADH + L 2 Aminoadipate | cytosol | 1.2.1.31 | WP_012115479.1 | -
Glutarate-semialdehyde:NAD+ oxidoreductase | H2O + NAD+ + 5-Oxopentanoate => 2 H+ + NADH + Glutarate | cytosol | 1.2.1.20 | WP_012115248.1 or WP_041575008.1 | -
Glutaryl-CoA synthetase | ATP + CoA + Glutarate => ADP + Phosphate + Glutaryl-CoA | cytosol | 6.2.1.6 | WP_011995833.1 | -
Glutaryl-CoA dehydrogenase (citosol) | FAD + H+ + Glutaryl-CoA => Crotonoyl-CoA + CO2 + FADH2 | cytosol | 1.3.99.7 | WP_012116682.1 | -
Lysine racemase | L-Lysine <=> D-Lysine | cytosol | 5.1.1.9 | - | -
2 Oxoadipatelipoamde 2 oxidoreductase decarboxylating and acceptor succinylating | H+ + 2 Oxoadipate + Lipoamide => CO2 + S-Glutaryldihydrolipoamide | cytosol | 1.2.4.2 | WP_011995836.1 | -
Glutaryl CoAdihydrolipoamide S succinyltransferase | CoA + S-Glutaryldihydrolipoamide => Dihydrolipoamide + Glutaryl-CoA | cytosol | 2.3.1.61 | WP_011995834.1 | -

Genes: WP_012115479.1, WP_012116197.1, WP_011995833.1, WP_011995834.1, WP_012116682.1, WP_012114431.1, WP_011995836.1, WP_012115248.1, WP_041575008.1

Subsystem: Lysine metabolism